Peptidoglycan recycling in Rhizobium esperanzae

Class: Cell wall biogenesis. Proteins placed by automatic annotation (unreviewed entries).

Member: anhydro-N-acetylmuramic acid kinase (EC 2.7.1.170). Genes: anmK (GGE15_000115, A0A7W6XUS2)
  1,6-anhydro-N-acetyl-beta-muramate + ATP + H2O = N-acetyl-D-muramate 6-phosphate + ADP + H(+) [RHEA:24952]
